Organism: Solanum tuberosum
Source: PotatoCyc table of 20230103 (computationally predicted pathway/genome database)

Steps:
1. α-D-glucose 6-phosphate <=> β-D-fructofuranose 6-phosphate (EC 5.3.1.9)
   enzyme: glucose-6-phosphate isomerase, encoded by Soltu.DM.01G012610, Soltu.DM.04G030730, Soltu.DM.12G030200
2. β-D-fructofuranose 6-phosphate <=> D-mannopyranose 6-phosphate (EC 5.3.1.8)
   enzyme: mannose-6-phosphate isomerase, encoded by Soltu.DM.02G007110, Soltu.DM.02G025970, Soltu.DM.06G017000
3. D-mannopyranose 6-phosphate => α-D-mannose 1-phosphate (EC 5.4.2.8)
   enzyme: phosphomannomutase, encoded by Soltu.DM.04G000070, Soltu.DM.05G013630, Soltu.DM.05G019050, Soltu.DM.05G019380, Soltu.DM.08G005060
4. H+ + α-D-mannose 1-phosphate + GTP => GDP-α-D-mannose + diphosphate (EC 2.7.7.13)
   enzyme: mannose-1-phosphate guanylyltransferase, encoded by Soltu.DM.03G027720, Soltu.DM.09G001710

Genes (13): Soltu.DM.01G012610, Soltu.DM.04G030730, Soltu.DM.12G030200, Soltu.DM.02G007110, Soltu.DM.02G025970, Soltu.DM.06G017000, Soltu.DM.04G000070, Soltu.DM.05G013630, Soltu.DM.05G019050, Soltu.DM.05G019380, Soltu.DM.08G005060, Soltu.DM.03G027720, Soltu.DM.09G001710

Pathway name: GDP-mannose biosynthesis

Identifier: PWY-5659
Pathway class: GDP-sugar Biosynthesis
Linked pathways: GDP-α-D-mannose -> GDP-L-fucose biosynthesis I (from GDP-D-mannose)
Evidence in the reference record: experimental

Summary (from the reference record of this pathway):
General Information: Most of the carbon fixed by higher plants is used in the the synthesis of the cell wall. In addition, smaller amounts are also incorporated into a variety of glycosylated molecules, such as glycoproteins, proteoglycans and glycolipids. The enzymes involved in the synthesis of these molecules are known as glycosyltransferases, which utilize nucleoside 5'-diphospho-sugars (also known as or NTP-sugars, sugar nucleotides or nucleotide sugars) as donor substrates. Two of the major points of synthesis of NTP-sugars are the synthesis of UDP-D-glucose and GDP-α-D-mannose, from which most other NTP-sugars are derived. GDP-α-D-mannose is synthesized from α-D-mannose 1-phosphate and GTP by a GDP-mannose pyrophosphorylase. GDP-mannose is a precursor for a number of other GDP-sugars including GDP-L-fucose and GDP-β-L-galactose, the latter being involved in ascorbic acid (vitamin C) biosynthesis (see L-ascorbate biosynthesis I (L-galactose pathway)). Furthermore, GDP-mannose is important for the addition of mannose residues to cell wall molecules [PMID 11226227], as well as a precursor of GDP-fucose (see GDP-L-fucose biosynthesis I (from GDP-D-mannose)), which is used to add fucose residues [PMID 10373113, 11226227].
